One subsystem of 722731.3 (emmamglass/ProbioticsAndWomensHealth), a genome-scale metabolic model of Mycobacterium shigaense: 46 reactions and 61 genes.
The model file names no subsystems; reactions are grouped by the subsystem or pathway that their identifiers have in BiGG, VMH, KEGG or MetaCyc, so a group may be only a fragment of its pathway.
The model names genes by KEGG entries, such as mshg:MSG_02069. These are probably homologs, not this organism's own genes.

1. ODCase, EC 4.1.1.23
   Orotidylic acid + H+ -> UMP + CO2  (cytosol)
   Genes: mshg:MSG_02069

2. Rxnqt-4150, EC 3.1.3.5
   H2O + UMP -> Phosphate + Uridine  (cytosol)
   Genes: bana:BARAN1_0251

3. Cytidine Deaminase, EC 3.5.4.5
   Cytidine + H2O + H+ <-> Uridine + NH3  (cytosol)
   Genes: mshg:MSG_01113 or dau:Daud_2046

4. Ump Kinase, EC 2.7.4.14, 2.7.4.22, 2.7.4.4
   ATP + H+ + UMP <-> ADP + UDP  (cytosol)
   Genes: mshg:MSG_01692 or mshg:MSG_02380

5. 3-Hydroxypropionate:Nadp+ Oxidoreductase, EC 1.1.1.-, 1.1.1.298
   Hydracrylic acid + NADP <-> NADPH + H+ + 3-Oxopropanoate  (cytosol)
   Genes: ank:AnaeK_1129 or fau:Fraau_2453 or bot:CIT37_28095 or ttu:TERTU_2722 or afd:Alfi_1752 or bfg:BF638R_1671 or kphy:AOZ06_11020 or gba:J421_2815

6. CARBPSYN-RXN, EC 6.3.5.5
   H2O + 2 ATP + L-Glutamine + H2CO3 -> Carbamoylphosphate + 2 ADP + Phosphate + L-Glutamate + 2 H+  (cytosol)
   Genes: fsy:FsymDg_3316 or fbt:D770_00825 or mshg:MSG_02068 or haxi:HAALTHF_04080n or mshg:MSG_02067

7. ASPCARBTRANS-RXN, EC 2.1.3.2
   L-Aspartate + Carbamoylphosphate -> Phosphate + H+ + N-Carbamoyl-L-aspartate  (cytosol)
   Genes: mshg:MSG_02064

8. Dihydroorotase, EC 3.5.2.3
   N-Carbamoyl-L-aspartate + H+ <-> H2O + S-Dihydroorotate  (cytosol)
   Genes: mshg:MSG_02065 or hae:halTADL_0820

9. (S)-dihydroorotate:quinone oxidoreductase, EC 1.3.5.2
   S-Dihydroorotate + Chinone <-> Orotate + Quinol  (cytosol)
   Genes: mshg:MSG_03014

10. OPRT, EC 2.4.2.10
   PPi + H+ + Orotidylic acid <-> PRPP + Orotate  (cytosol)
   Genes: mshg:MSG_00570

11. UMP diphosphorylase, EC 2.4.2.9
   Uracil + PRPP -> PPi + H+ + UMP  (cytosol)
   Genes: mshg:MSG_02063

12. Ureidoacrylate Amidohydrolase, EC 3.5.1.110
   (2Z)-3-(carbamoylamino)prop-2-enoate + H2O -> (2Z)-3-aminoprop-2-enoate + H+ + Carbamate  (cytosol)
   Genes: rer:RER_41020 or arz:AUT26_19450

13. (Z)-3-ureidoacrylate-peracid amidohydrolase, EC 3.5.1.-, 3.5.1.110
   (2Z)-3-(carbamoylamino)prop-2-eneperoxoic acid + H2O <-> (2Z)-3-aminoprop-2-eneperoxoic acid + H+ + Carbamate  (cytosol)
   Genes: rer:RER_41020 or arz:AUT26_19450

14. 5,6-Dihydrouracil:NAD+ oxidoreductase, EC 1.3.1.1
   Hydrouracil + NAD <-> NADH + H+ + Uracil  (cytosol)
   Genes: rmg:Rhom172_2598

15. deoxyuridine:orthophosphate 2-deoxy-D-ribosyltransferase, EC 2.4.2.1, 2.4.2.23, 2.4.2.3
   Deoxyuridine + Phosphate <-> Uracil + deoxyribose-1-phosphate  (cytosol)
   Genes: mshg:MSG_01127 or mshg:MSG_01114

16. Uracil,Fmnh2:Oxygen Oxidoreductase (Uracil Hydroxylating, Ring-Opening), EC 1.14.99.46
   O2 + Uracil + FMNH2 -> (2Z)-3-(carbamoylamino)prop-2-eneperoxoic acid + FMN  (cytosol)
   Genes: tap:GZ22_02440 or avi:Avi_7126 or pdx:Psed_6730 or cub:BJK06_11565 or psea:WY02_01035

17. Thymidine:Phosphate Deoxy-Alpha-D-Ribosyltransferase, EC 2.4.2.2, 2.4.2.4
   Phosphate + Thymidine <-> deoxyribose-1-phosphate + Thymine  (cytosol)
   Genes: mshg:MSG_01114

18. 5,6-Dihydrothymine:NAD+ oxidoreductase, EC 1.3.1.1
   Dihydrothymine + NAD <-> Thymine + NADH + H+  (cytosol)
   Genes: rmg:Rhom172_2598

19. 5-Methylcytosine aminohydrolase, EC 3.5.4.1
   5-Methylcytosine + H2O + H+ <-> Thymine + NH3  (cytosol)
   Genes: sfa:Sfla_2548

20. 5'-Nucleotidase (Dcmp), EC 3.1.3.-, 3.1.3.5
   dCMP + H2O -> Phosphate + Deoxycytidine  (cytosol)
   Genes: bana:BARAN1_0251

21. Deoxycytidine aminohydrolase, EC 3.5.4.14, 3.5.4.5
   Deoxycytidine + H2O + H+ <-> NH3 + Deoxyuridine  (cytosol)
   Genes: mshg:MSG_01113 or dau:Daud_2046

22. Cytidine-5'-Monophosphate Phosphohydrolase, EC 3.1.3.5, 3.1.3.91
   H2O + CMP -> Phosphate + Cytidine  (cytosol)
   Genes: bana:BARAN1_0251

23. Cytosine aminohydrolase, EC 3.5.4.1
   Cytosine + H2O + H+ -> NH3 + Uracil  (cytosol)
   Genes: sfa:Sfla_2548

24. ATP:UDP phosphotransferase, EC 2.7.4.6
   ATP + UDP <-> ADP + UTP  (cytosol)
   Genes: mshg:MSG_03450

25. CTP aminohydrolase, EC 3.5.4.13
   H2O + CTP + H+ <-> NH3 + UTP  (cytosol)
   Genes: mshg:MSG_00533

26. CTP synthase, EC 6.3.4.2
   H2O + ATP + L-Glutamine + UTP -> ADP + Phosphate + L-Glutamate + CTP + 2 H+  (cytosol)
   Genes: mshg:MSG_02371

27. ATP:CDP phosphotransferase, EC 2.7.4.6
   ATP + CDP <-> ADP + CTP  (cytosol)
   Genes: mshg:MSG_03450

28. Utp:Ammonia Ligase (Adp-Forming), EC 6.3.4.2
   ATP + NH3 + UTP -> ADP + Phosphate + CTP + 2 H+  (cytosol)
   Genes: mshg:MSG_02371

29. Atp:2'-Deoxy-5-Hydroxymethylcytidine-5'-Diphosphate Phosphotransferase, EC 2.7.4.6
   2'-Deoxy-5-hydroxymethylcytidine-5'-diphosphate + ATP <-> 2'-Deoxy-5-hydroxymethylcytidine-5'-triphosphate + ADP  (cytosol)
   Genes: mshg:MSG_03450

30. P1,P4-Bis(5'-Uridyl)-Tetraphosphate Uridylohydrolase, EC 3.6.1.17
   UppppU + H2O -> UTP + H+ + UMP  (cytosol)
   Genes: ruk:A4V00_00475

31. Cytidylate Kinase, EC 2.7.4.14, 2.7.4.25
   ATP + CMP + H+ <-> ADP + CDP  (cytosol)
   Genes: mshg:MSG_02380

32. 2'-Deoxycytidine diphosphate:oxidized-thioredoxin 2'-oxidoreductase, EC 1.17.4.1
   CDP + trdrd <-> dCDP + H2O + trdox  (cytosol)
   Genes: pzi:CWO85_01355 or mshg:MSG_01504 or mshg:MSG_01491 or mshg:MSG_00426 or nno:NONO_c67650

33. Dcdp Phosphotransferase, EC 2.7.4.6
   ATP + dCDP <-> dCTP + ADP  (cytosol)
   Genes: mshg:MSG_03450

34. Dctp Deaminase, EC 3.5.4.13
   H2O + H+ + dCTP <-> NH3 + dUTP  (cytosol)
   Genes: mshg:MSG_00533

35. Dutp Pyrophosphatase, EC 3.6.1.19, 3.6.1.23
   dUTP + H2O -> dUMP + PPi + 2 H+  (cytosol)
   Genes: mshg:MSG_03990 or mshg:MSG_03631 or mshg:MSG_01832 or gct:GC56T3_0826

36. 5,10-Methylenetetrahydrofolate,Nadph:Dump C-Methyltransferase, EC 2.1.1.148
   5-10-Methylenetetrahydrofolate + dUMP + FADH2 <-> dTMP + FAD + Tetrahydrofolate  (cytosol)
   Genes: mshg:MSG_01778

37. 5'-nucleotidase (dTMP), EC 3.1.3.35, 3.1.3.5
   H2O + dTMP -> Thymidine + Phosphate  (cytosol)
   Genes: bana:BARAN1_0251

38. Thymidylate Kinase, EC 2.7.4.12, 2.7.4.13, 2.7.4.9
   ATP + H+ + dTMP <-> ADP + dTDP  (cytosol)
   Genes: mshg:MSG_01195 or ace:Acel_1971

39. Dtdp Phosphotransferase, EC 2.7.4.6
   ATP + dTDP <-> ADP + TTP  (cytosol)
   Genes: mshg:MSG_03450

40. 5'-Nucleotidase (Dump), EC 3.1.3.5
   H2O + dUMP -> Phosphate + Deoxyuridine  (cytosol)
   Genes: bana:BARAN1_0251

41. ATP:dUMP phosphotransferase, EC 2.7.4.4, 2.7.4.9
   ATP + H+ + dUMP <-> ADP + dUDP  (cytosol)
   Genes: mshg:MSG_01195 or ace:Acel_1971

42. 2'-Deoxyuridine 5'-diphosphate:oxidized-thioredoxin, EC 1.17.4.1
   UDP + trdrd <-> dUDP + trdox + H2O  (cytosol)
   Genes: pzi:CWO85_01355 or mshg:MSG_01504 or mshg:MSG_01491 or mshg:MSG_00426 or nno:NONO_c67650

43. Dudp Phosphotransferase, EC 2.7.4.6
   ATP + dUDP <-> ADP + dUTP  (cytosol)
   Genes: mshg:MSG_03450

44. Thioredoxin Reductase (Nadph), EC 1.6.4.5, 1.8.1.9
   NADPH + H+ + trdox <-> NADP + trdrd  (cytosol)
   Genes: cyj:Cyan7822_1813 or nja:NSJP_3239 or mshg:MSG_02142 or mshg:MSG_00980 or buq:AC233_08450 or myn:MyAD_13165 or nad:NCTC11293_04798 or mshg:MSG_04974

45. 5,10-Methylenetetrahydrofolate:dUMP C-methyltransferase, EC 2.1.1.45
   5-10-Methylenetetrahydrofolate + dUMP -> dTMP + Dihydrofolate  (cytosol)
   Genes: mshg:MSG_01771

46. Cytidylate Kinase, EC 2.7.4.14, 2.7.4.25
   ATP + H+ + dCMP <-> ADP + dCDP  (cytosol)
   Genes: mshg:MSG_02380

Genes: mshg:MSG_03014, mshg:MSG_02065, hae:halTADL_0820, pzi:CWO85_01355, mshg:MSG_01504, mshg:MSG_01491, mshg:MSG_00426, nno:NONO_c67650, mshg:MSG_02069, ank:AnaeK_1129, fau:Fraau_2453, bot:CIT37_28095, ttu:TERTU_2722, afd:Alfi_1752, bfg:BF638R_1671, kphy:AOZ06_11020, gba:J421_2815, fsy:FsymDg_3316, fbt:D770_00825, mshg:MSG_02068, haxi:HAALTHF_04080n, mshg:MSG_02067, mshg:MSG_02063, rer:RER_41020, arz:AUT26_19450, rmg:Rhom172_2598, mshg:MSG_01127, mshg:MSG_01114, cyj:Cyan7822_1813, nja:NSJP_3239, mshg:MSG_02142, mshg:MSG_00980, buq:AC233_08450, myn:MyAD_13165, nad:NCTC11293_04798, mshg:MSG_04974, tap:GZ22_02440, avi:Avi_7126, pdx:Psed_6730, cub:BJK06_11565, psea:WY02_01035, mshg:MSG_01113, dau:Daud_2046, mshg:MSG_03990, mshg:MSG_03631, mshg:MSG_01832, gct:GC56T3_0826, mshg:MSG_01778, mshg:MSG_00570, bana:BARAN1_0251, mshg:MSG_02064, sfa:Sfla_2548, mshg:MSG_03450, mshg:MSG_00533, mshg:MSG_01195, ace:Acel_1971, ruk:A4V00_00475, mshg:MSG_01692, mshg:MSG_02380, mshg:MSG_01771, mshg:MSG_02371

Subsystem: Pyrimidine metabolism